Glycolysis / Gluconeogenesis in Candidatus Pantoea carbekii
Subsystem of KBase model GCF_000478905.1, a genome-scale metabolic model of Candidatus Pantoea carbekii. It holds 14 reactions and 14 genes.
The model file names no subsystems; reactions are grouped by the subsystem or pathway that their identifiers have in BiGG, VMH, KEGG or MetaCyc, so a group may be only a fragment of its pathway.

- ATP + Oxaloacetate ⇌ ADP + CO2 + Phosphoenolpyruvate in the cytosol. ATP:oxaloacetate carboxy-lyase (transphosphorylating;phosphoenolpyruvate-forming) (EC 4.1.1.49), encoded by HHS_RS01065.
- ATP + Pyruvate ⇌ ADP + Phosphoenolpyruvate + H+ in the cytosol. ATP:pyruvate 2-O-phosphotransferase (EC 2.7.1.40), encoded by HHS_RS03290.
- 2-Phospho-D-glycerate ⇌ H2O + Phosphoenolpyruvate in the cytosol. 2-phospho-D-glycerate hydro-lyase (phosphoenolpyruvate-forming) (EC 4.2.1.11), encoded by HHS_RS00850.
- NAD + Phosphate + Glyceraldehyde3-phosphate ⇌ NADH + H+ + 1,3-Bisphospho-D-glycerate in the cytosol. D-Glyceraldehyde-3-phosphate:NAD+ oxidoreductase(phosphorylating) (EC 1.2.1.12, 1.2.1.59), encoded by HHS_RS03095.
- ATP + 3-Phosphoglycerate ⇌ ADP + 1,3-Bisphospho-D-glycerate in the cytosol. ATP:3-phospho-D-glycerate 1-phosphotransferase (EC 2.7.2.3), encoded by HHS_RS00710.
- Glyceraldehyde3-phosphate ⇌ Glycerone-phosphate in the cytosol. D-glyceraldehyde-3-phosphate aldose-ketose-isomerase (EC 5.3.1.1), encoded by HHS_RS00555.
- Acetyl-CoA + Dihydrolipoamide ⇌ CoA + S-Acetyldihydrolipoamide in the cytosol. acetyl-CoA:enzyme N6-(dihydrolipoyl)lysine S-acetyltransferase (EC 2.3.1.12), encoded by HHS_RS02345.
- Lipoamide + 2-Hydroxyethyl-ThPP ⇌ TPP + S-Acetyldihydrolipoamide in the cytosol. 2-(alpha-Hydroxyethyl)thiamine diphosphate:lipoamide (EC 1.2.4.1), encoded by HHS_RS02350.
- Pyruvate + TPP + H+ → CO2 + 2-Hydroxyethyl-ThPP in the cytosol. pyruvate:thiamin diphosphate acetaldehydetransferase (decarboxylating) (EC 1.2.4.1, 2.2.1.6, 4.1.1.1), encoded by (HHS_RS02450 and HHS_RS02455) or HHS_RS02350.
- ATP + beta-D-Glucose ⇌ ADP + H+ + beta-D-Glucose 6-phosphate in the cytosol. ATP:beta-D-glucose 6-phosphotransferase (EC 2.7.1.1, 2.7.1.2), encoded by HHS_RS02670.
- beta-D-Glucose 6-phosphate ⇌ D-fructose-6-phosphate in the cytosol. beta-D-Glucose 6-phosphate ketol-isomerase (EC 5.3.1.9), encoded by HHS_RS00635.
- D-glucose-6-phosphate ⇌ beta-D-Glucose 6-phosphate in the cytosol. alpha-D-Glucose 6-phosphate ketol-isomerase (EC 5.1.3.15, 5.3.1.9), encoded by HHS_RS00635.
- 2-Phospho-D-glycerate ⇌ 3-Phosphoglycerate in the cytosol. 2-Phospho-D-glycerate 2,3-phosphomutase (EC 5.4.2.1, 5.4.2.11, 5.4.2.12), encoded by HHS_RS03775.
- Glucose-1-phosphate ⇌ D-glucose-6-phosphate in the cytosol. alpha-D-Glucose 1-phosphate 1,6-phosphomutase (EC 5.4.2.2, 5.4.2.5), encoded by HHS_RS03850.

Genes: HHS_RS01065, HHS_RS02350, HHS_RS03290, HHS_RS03095, HHS_RS00635, HHS_RS00555, HHS_RS02345, HHS_RS02670, HHS_RS00710, HHS_RS03775, HHS_RS02450, HHS_RS02455, HHS_RS00850, HHS_RS03850